Folate biosynthesis - Paenibacillus woosongensis
KEGG pathway pwn00790
Organism: Paenibacillus woosongensis (Prokaryotes > Bacteria > Bacilli > Paenibacillus)
Genes are placed on KEGG's reference pathway by orthology. The organism may not use every step.
Class: Metabolism > Metabolism of cofactors and vitamins

Tetrahydrofolate biosynthesis, GTP => THF (module M00126, complete in this genome)
(1) GTP => Formamidopyrimidine nucleoside triphosphate. GTP + H2O <=> Formamidopyrimidine nucleoside triphosphate (R00428, EC 3.5.4.16). Catalysed by GTP cyclohydrolase IA: folE (QNH46_04045).
(2) Formamidopyrimidine nucleoside triphosphate => 2,5-Diaminopyrimidine nucleoside triphosphate. Formamidopyrimidine nucleoside triphosphate + H2O <=> 2,5-Diaminopyrimidine nucleoside triphosphate + Formate (R05046, EC 3.5.4.16). Catalysed by GTP cyclohydrolase IA: folE.
(3) 2,5-Diaminopyrimidine nucleoside triphosphate <=> 2,5-Diamino-6-(5'-triphosphoryl-3',4'-trihydroxy-2'-oxopentyl)-amino-4-oxopyrimidine (R05048, EC 3.5.4.16). Catalysed by GTP cyclohydrolase IA: folE.
(4) 2,5-Diamino-6-(5'-triphosphoryl-3',4'-trihydroxy-2'-oxopentyl)-amino-4-oxopyrimidine => 7,8-Dihydroneopterin 3'-triphosphate. 7,8-Dihydroneopterin 3'-triphosphate + H2O <=> 2,5-Diamino-6-(5'-triphosphoryl-3',4'-trihydroxy-2'-oxopentyl)-amino-4-oxopyrimidine (R04639, EC 3.5.4.16). Catalysed by GTP cyclohydrolase IA: folE.
(5) 7,8-Dihydroneopterin 3'-triphosphate => Dihydroneopterin phosphate. Reaction R04638. No gene is listed for this step.
(6) Dihydroneopterin phosphate => 7,8-Dihydroneopterin. Reaction R04621. No gene is listed for this step.
* Alternative to steps 5-6: 7,8-Dihydroneopterin 3'-triphosphate => 7,8-Dihydroneopterin. 7,8-Dihydroneopterin 3'-triphosphate + 3 H2O <=> 7,8-Dihydroneopterin + 3 Orthophosphate (R04620, EC 3.1.3.1). Catalysed by alkaline phosphatase: QNH46_07060.
(7) 7,8-Dihydroneopterin => 6-(Hydroxymethyl)-7,8-dihydropterin. 7,8-Dihydroneopterin <=> Glycolaldehyde + 6-(Hydroxymethyl)-7,8-dihydropterin (R03504, EC 4.1.2.25). Catalysed by 7,8-dihydroneopterin aldolase/epimerase/oxygenase: folB (QNH46_00355).
(8) 6-(Hydroxymethyl)-7,8-dihydropterin => 6-Hydroxymethyl-7,8-dihydropterin diphosphate. ATP + 6-(Hydroxymethyl)-7,8-dihydropterin <=> AMP + 6-Hydroxymethyl-7,8-dihydropterin diphosphate (R03503, EC 2.7.6.3). Catalysed by 2-amino-4-hydroxy-6-hydroxymethyldihydropteridine diphosphokinase: folK (QNH46_00360).
(9) From the product of step 7: 6-(Hydroxymethyl)-7,8-dihydropterin => Dihydropteroate. 6-(Hydroxymethyl)-7,8-dihydropterin + 4-Aminobenzoate <=> Dihydropteroate + H2O (R03066, EC 2.5.1.15). Catalysed by dihydropteroate synthase: folP (QNH46_00350).
(10) From the product of step 8: 6-Hydroxymethyl-7,8-dihydropterin diphosphate => Dihydropteroate. 6-Hydroxymethyl-7,8-dihydropterin diphosphate + 4-Aminobenzoate <=> Diphosphate + Dihydropteroate (R03067, EC 2.5.1.15). Catalysed by dihydropteroate synthase: folP.
(11) Dihydropteroate => Dihydrofolate. ATP + Dihydropteroate + L-Glutamate <=> ADP + Orthophosphate + Dihydrofolate (R02237, EC 6.3.2.12, 6.3.2.17). Catalysed by dihydrofolate synthase / folylpolyglutamate synthase: QNH46_18505.
(12) Dihydrofolate <=> Tetrahydrofolate. Tetrahydrofolate + NAD+ <=> Dihydrofolate + NADH + H+ (R00936, EC 1.5.1.3). Catalysed by dihydrofolate reductase: QNH46_13160. Alternatively: Tetrahydrofolate + NADP+ <=> Dihydrofolate + NADPH + H+ (R00939, EC 1.5.1.3). Catalysed by dihydrofolate reductase: QNH46_13160.

PreQ1 biosynthesis, GTP => 7-Aminomethyl-7-deazaguanine (module M00988, complete in this genome)
(1) GTP => Formamidopyrimidine nucleoside triphosphate. Reaction R00428 (folE), as in step 1 of module M00126.
(2) Formamidopyrimidine nucleoside triphosphate => 2,5-Diaminopyrimidine nucleoside triphosphate. Reaction R05046 (folE), as in step 2 of module M00126.
(3) 2,5-Diaminopyrimidine nucleoside triphosphate => 2,5-Diamino-6-(5'-triphosphoryl-3',4'-trihydroxy-2'-oxopentyl)-amino-4-oxopyrimidine. Reaction R05048 (folE), as in step 3 of module M00126.
(4) 2,5-Diamino-6-(5'-triphosphoryl-3',4'-trihydroxy-2'-oxopentyl)-amino-4-oxopyrimidine => 7,8-Dihydroneopterin 3'-triphosphate. Reaction R04639 (folE), as in step 4 of module M00126.
(5) 7,8-Dihydroneopterin 3'-triphosphate => 6-Carboxy-5,6,7,8-tetrahydropterin. 7,8-Dihydroneopterin 3'-triphosphate + H2O <=> 6-Carboxy-5,6,7,8-tetrahydropterin + Acetaldehyde + Triphosphate (R09959, EC 4.1.2.50). Catalysed by 6-pyruvoyltetrahydropterin/6-carboxytetrahydropterin synthase: queD (QNH46_07375).
(6) 6-Carboxy-5,6,7,8-tetrahydropterin => 7-Carboxy-7-carbaguanine. 6-Carboxy-5,6,7,8-tetrahydropterin <=> 7-Carboxy-7-carbaguanine + Ammonia (R10002, EC 4.3.99.3). Catalysed by 7-carboxy-7-deazaguanine synthase: queE (QNH46_07370).
(7) 7-Carboxy-7-carbaguanine => 7-Cyano-7-carbaguanine. 2 ATP + Ammonia + 7-Carboxy-7-carbaguanine <=> 2 AMP + 2 Diphosphate + 7-Cyano-7-carbaguanine (R09978, EC 6.3.4.20). Catalysed by 7-cyano-7-deazaguanine synthase: queC (QNH46_07380).
(8) 7-Cyano-7-carbaguanine => 7-Aminomethyl-7-carbaguanine. 7-Aminomethyl-7-carbaguanine + 2 NADP+ <=> 7-Cyano-7-carbaguanine + 2 NADPH + 2 H+ (R07605, EC 1.7.1.13). Catalysed by 7-cyano-7-deazaguanine reductase: queF (QNH46_07365).

Molybdenum cofactor biosynthesis, GTP => molybdenum cofactor (module M00880, complete in this genome)
(1) GTP => (8S)-3',8-Cyclo-7,8-dihydroguanosine 5'-triphosphate. GTP + S-Adenosyl-L-methionine + Reduced acceptor <=> (8S)-3',8-Cyclo-7,8-dihydroguanosine 5'-triphosphate + 5'-Deoxyadenosine + L-Methionine + Acceptor (R09394, EC 4.1.99.22). Catalysed by GTP 3',8-cyclase: moaA (QNH46_19185).
(2) (8S)-3',8-Cyclo-7,8-dihydroguanosine 5'-triphosphate => Precursor Z. (8S)-3',8-Cyclo-7,8-dihydroguanosine 5'-triphosphate + H2O <=> Precursor Z + Diphosphate (R11372, EC 4.6.1.17). Catalysed by cyclic pyranopterin monophosphate synthase: moaC (QNH46_18975).
(3) Precursor Z => Molybdopterin. Precursor Z + 2 Thiocarboxy-[sulfur-carrier protein] <=> Molybdopterin + 2 Sulfur-carrier protein (R09395, EC 2.8.1.12). Catalysed by molybdopterin synthase catalytic subunit: QNH46_08425.
(4) Molybdopterin => Adenylated molybdopterin. ATP + Molybdopterin <=> Diphosphate + Adenylated molybdopterin (R09726, EC 2.7.7.75). Catalysed by molybdopterin adenylyltransferase: QNH46_11305; molybdopterin adenylyltransferase: QNH46_18970.
(5) Adenylated molybdopterin => Molybdoenzyme molybdenum cofactor. Adenylated molybdopterin + Molybdate <=> Molybdoenzyme molybdenum cofactor + AMP + H2O (R09735, EC 2.10.1.1). Catalysed by molybdopterin molybdotransferase: QNH46_13050.

Further reactions
* GTP => 2,5-Diamino-6-(5-phospho-D-ribosylamino)pyrimidin-4(3H)-one. GTP + 4 H2O <=> Formate + 2,5-Diamino-6-(5-phospho-D-ribosylamino)pyrimidin-4(3H)-one + 2 Orthophosphate (R00425, EC 3.5.4.25). Catalysed by GTP cyclohydrolase II: QNH46_02660; 3,4-dihydroxy 2-butanone 4-phosphate synthase / GTP cyclohydrolase II: QNH46_14765.
* 7,8-Dihydroneopterin 3'-triphosphate => 6-Pyruvoyltetrahydropterin. 7,8-Dihydroneopterin 3'-triphosphate <=> 6-Pyruvoyltetrahydropterin + Triphosphate (R04286, EC 4.2.3.12). Catalysed by 6-pyruvoyltetrahydropterin/6-carboxytetrahydropterin synthase: queD.
* 7,8-Dihydroneopterin => 7,8-Dihydroxanthopterin. 7,8-Dihydroneopterin + Oxygen <=> 7,8-Dihydroxanthopterin + Formate + Glycolaldehyde (R11037, EC 1.13.11.81). Catalysed by 7,8-dihydroneopterin aldolase/epimerase/oxygenase: folB.
* 7,8-Dihydroneopterin <=> 7,8-Dihydromonapterin (R11073, EC 5.1.99.8). Catalysed by 7,8-dihydroneopterin aldolase/epimerase/oxygenase: folB.
* Dihydrofolate <=> Folate. Dihydrofolate + NAD+ <=> Folate + NADH + H+ (R02235, EC 1.5.1.3). Catalysed by dihydrofolate reductase: QNH46_13160.
* Folate => Tetrahydrofolate. Tetrahydrofolate + 2 NAD+ <=> Folate + 2 NADH + 2 H+ (R00937, EC 1.5.1.3). Catalysed by dihydrofolate reductase: QNH46_13160.
* Tetrahydrofolate <=> THF-L-glutamate. ATP + Tetrahydrofolate + L-Glutamate <=> ADP + Orthophosphate + THF-L-glutamate (R00942, EC 6.3.2.17). Catalysed by dihydrofolate synthase / folylpolyglutamate synthase: QNH46_18505.
* Folate => Tetrahydrofolate. Tetrahydrofolate + 2 NADP+ <=> Folate + 2 NADPH + 2 H+ (R00940, EC 1.5.1.3). Catalysed by dihydrofolate reductase: QNH46_13160.
* Dihydrofolate <=> Folate. Dihydrofolate + NADP+ <=> Folate + NADPH + H+ (R02236, EC 1.5.1.3). Catalysed by dihydrofolate reductase: QNH46_13160.
* 4a-Hydroxytetrahydrobiopterin => Dihydrobiopterin. 4a-Hydroxytetrahydrobiopterin <=> Dihydrobiopterin + H2O (R04734, EC 4.2.1.96). Catalysed by 4a-hydroxytetrahydrobiopterin dehydratase: QNH46_00490.
* 7,8-Dihydrobiopterin => Tetrahydrobiopterin. Tetrahydrobiopterin + NADP+ <=> 7,8-Dihydrobiopterin + NADPH + H+ (R11765, EC 1.5.1.3). Catalysed by dihydrofolate reductase: QNH46_13160.
* Molybdoenzyme molybdenum cofactor => Cytidylyl molybdenum cofactor. Molybdoenzyme molybdenum cofactor + CTP <=> Cytidylyl molybdenum cofactor + Diphosphate (R11582, EC 2.7.7.76). Catalysed by molybdenum cofactor cytidylyltransferase: QNH46_13685.
* 4-Amino-4-deoxychorismate => 4-Aminobenzoate. 4-Amino-4-deoxychorismate <=> 4-Aminobenzoate + Pyruvate (R05553, EC 4.1.3.38). Catalysed by 4-amino-4-deoxychorismate lyase: QNH46_00345.
* Chorismate => 4-Amino-4-deoxychorismate. Chorismate + 2 L-Glutamine + H2O <=> 4-Amino-4-deoxychorismate + 2 L-Glutamate + Ammonia (R12939, EC 2.6.1.123). Catalysed by 4-amino-4-deoxychorismate synthase (2-amino-4-deoxychorismate-forming) component II: pabA (QNH46_00340); 4-amino-4-deoxychorismate synthase (2-amino-4-deoxychorismate-forming) component I: QNH46_00335.
* THF-polyglutamate <=> THF-polyglutamate. ATP + THF-polyglutamate(n) + L-Glutamate <=> ADP + Orthophosphate + THF-polyglutamate(n+1) (R04241, EC 6.3.2.17). Catalysed by dihydrofolate synthase / folylpolyglutamate synthase: QNH46_18505.

Modules complete in this genome
* Tetrahydrofolate biosynthesis, GTP => THF (M00126)
* Molybdenum cofactor biosynthesis, GTP => molybdenum cofactor (M00880)
* PreQ1 biosynthesis, GTP => 7-Aminomethyl-7-deazaguanine (M00988)
